MapMan bin: Amino acid metabolism > degradation > branched-chain amino acid > valine
Species: Gossypium hirsutum
Database: MapMan bin assignment (PLAZA 5.0)
Identifier: 4.2.7.6
Parent bin: Amino acid metabolism > degradation > branched-chain amino acid
Child terms with annotated genes: Amino acid metabolism > degradation > branched-chain amino acid > valine > 3-hydroxyisobutyrate dehydrogenase (1); Amino acid metabolism > degradation > branched-chain amino acid > valine > methylmalonate-semialdehyde dehydrogenase (6)

Amino acid metabolism > degradation > branched-chain amino acid > valine > 3-hydroxyisobutyrate dehydrogenase (1):
Gohir.D02G105500

Amino acid metabolism > degradation > branched-chain amino acid > valine > methylmalonate-semialdehyde dehydrogenase (6):
- Gohir.D10G099600
- Gohir.D02G201900
- Gohir.A03G178100
- Gohir.D02G201800
- Gohir.A10G088300
- Gohir.A03G178200
